MapMan bin: Lipid metabolism > glycerolipid biosynthesis > phosphatidylserine
Species: Oryza brachyantha
Database: MapMan bin assignment (PLAZA 5.0)
Identifier: 5.2.6
Parent bin: Lipid metabolism > glycerolipid biosynthesis
Child terms with annotated genes: Lipid metabolism > glycerolipid biosynthesis > phosphatidylserine > base-exchange pathway (3)

Lipid metabolism > glycerolipid biosynthesis > phosphatidylserine > base-exchange pathway (3):
OB05G32700, LOC102705851, OB01G35930
